DNA replication in Athene cunicularia

Class: Genetic information processing. Proteins placed by automatic annotation (unreviewed entries).

Member: ribonucleoside-diphosphate reductase (EC 1.17.4.1). Genes: RRM1 (A0A663M347)
  a 2'-deoxyribonucleoside 5'-diphosphate + [thioredoxin]-disulfide + H2O = a ribonucleoside 5'-diphosphate + [thioredoxin]-dithiol [RHEA:23252]
